AGORA2 Alloprevotella rava F0323: Purine catabolism
Organism: Alloprevotella rava F0323
8 reactions and 6 genes.

1. 5aizc decarboxylase, EC 4.1.1.21
   5-amino-1-(5-phospho-D-ribosyl)imidazole-4-carboxylate + H+ → 5-amino-1-(5-phospho-D-ribosyl)imidazole + CO2  (cytosol)
   Genes: (unknown gene and HMPREF9332_RS05680) or HMPREF9332_RS05680

2. 5-Nucleotidase (IMP), EC 3.1.3.5, 3.1.3.99
   H2O + IMP → Inosine + phosphate  (cytosol)
   Genes: HMPREF9332_RS04850

3. Purine-Nucleoside Phosphorylase (Inosine), EC 2.4.2.1, 2.4.2.15
   Inosine + phosphate ⇌ Hypoxanthine + alpha-D-Ribose 1-phosphate  (cytosol)
   Genes: HMPREF9332_RS01475 or HMPREF9332_RS05070

4. Purine-Nucleoside Phosphorylase (Deoxyinosine), EC 2.4.2.1, 2.4.2.4
   Deoxyinosine + phosphate ⇌ 2-Deoxy-D-ribose 1-phosphate + Hypoxanthine  (cytosol)
   Genes: HMPREF9332_RS01475 or HMPREF9332_RS05070

5. Purine-Nucleoside Phosphorylase (Deoxyadenosine), EC 2.4.2.1
   2-deoxyadenosine + phosphate ⇌ 2-Deoxy-D-ribose 1-phosphate + Adenine  (cytosol)
   Genes: HMPREF9332_RS01475 or HMPREF9332_RS05070

6. Purine-Nucleoside Phosphorylase (Deoxyguanosine), EC 2.4.2.1, 2.4.2.4
   Deoxyguanosine + phosphate ⇌ 2-Deoxy-D-ribose 1-phosphate + Guanine  (cytosol)
   Genes: HMPREF9332_RS05070 or HMPREF9332_RS01475

7. Purine-Nucleoside Phosphorylase (Guanosine), EC 2.4.2.1, 2.4.2.15
   Guanosine + phosphate ⇌ Guanine + alpha-D-Ribose 1-phosphate  (cytosol)
   Genes: HMPREF9332_RS01475 or HMPREF9332_RS05070

8. Xanthine phosphoribosyltransferase, reversible, EC 2.4.2.22, 2.4.2.8
   Diphosphate + Xanthosine 5-phosphate ⇌ 5-Phospho-alpha-D-ribose 1-diphosphate + Xanthine  (cytosol)
   Genes: HMPREF9332_RS09380 or HMPREF9332_RS03760